Protoheme biosynthesis in Vibrio toranzoniae

Class: Porphyrin-containing compound metabolism. Proteins placed by automatic annotation (unreviewed entries).

Sub-pathway: protoheme from protoporphyrin-IX
Step 1 of 1: protoporphyrin ferrochelatase (EC 4.98.1.1); coproporphyrin ferrochelatase (EC 4.99.1.9). Genes: hemH (APQ14_08775, A0A125P5C9)
  heme b + 2 H(+) = protoporphyrin IX + Fe(2+) [RHEA:22584]
  Fe-coproporphyrin III + 2 H(+) = coproporphyrin III + Fe(2+) [RHEA:49572]

Not placed at a step:
Other members. Genes: APQ14_13030 (A0A109D721)
